# Jcr4S01985.20 targets (part 3 of 4)

Organism: Jatropha curcas
Source: PlantRegMap
Method: promoter scan with the factor's binding motif, no further support

Genes with the motif in their promoter, continued:
Jcr4S16470.10, Jcr4S03396.20, Jcr4S10738.10, Jcr4U28890.10, Jcr4S00044.10, Jcr4S02781.50, Jcr4S06972.30, Jcr4S28587.10, Jcr4S05513.10, Jcr4S01974.40, Jcr4S02541.90, Jcr4S04650.40, Jcr4S12864.20, Jcr4S00725.30, Jcr4S21593.10, Jcr4S06860.20, Jcr4S00491.100, Jcr4U31165.10, Jcr4S20134.30, Jcr4S00385.130, Jcr4S17981.10, Jcr4S13360.30, Jcr4S11418.10, Jcr4S00096.170, Jcr4S08050.20,
Jcr4U31444.10, Jcr4U33520.10, Jcr4S03957.40, Jcr4S04955.10, Jcr4S08300.20, Jcr4S21377.10, Jcr4S04387.10, Jcr4S11147.20, Jcr4S03805.10, Jcr4S00039.70, Jcr4S00047.50, Jcr4S26995.20, Jcr4S02115.60, Jcr4S01168.40, Jcr4S04071.10, Jcr4S25937.10, Jcr4S00136.120, Jcr4S01202.80, Jcr4S02982.20, Jcr4U29273.10, Jcr4S00945.100, Jcr4S18701.10, Jcr4S03547.20, Jcr4S17812.10, Jcr4S21018.10,
Jcr4S22927.10, Jcr4S03878.20, Jcr4S03140.50, Jcr4S00631.80, Jcr4S09888.10, Jcr4U39146.10, Jcr4S02700.10, Jcr4S18854.10, Jcr4S07194.20, Jcr4U32951.10, Jcr4U29427.20, Jcr4S02871.10, Jcr4S00435.20, Jcr4S02325.110, Jcr4S06631.10, Jcr4S05579.80, Jcr4S24833.10, Jcr4S00150.180, Jcr4S00166.90, Jcr4S01239.30, Jcr4S10257.10, Jcr4S00704.60, Jcr4U28928.10, Jcr4S03432.20, Jcr4S00609.70,
Jcr4S07263.10, Jcr4S01835.10, Jcr4U29165.10, Jcr4S02252.50, Jcr4S27776.10, Jcr4S00260.20, Jcr4S27610.10, Jcr4S02683.20, Jcr4U33098.10, Jcr4S00913.70, Jcr4S07124.20, Jcr4U32925.10, Jcr4S01485.10, Jcr4S25543.10, Jcr4S01104.10, Jcr4S01054.50, Jcr4S12756.10, Jcr4U34724.10, Jcr4S03357.20, Jcr4S15415.10, Jcr4S00022.260, Jcr4S12616.20, Jcr4S26388.10, Jcr4S04656.40, Jcr4S02746.10,
Jcr4S01773.30, Jcr4S00359.60, Jcr4S06002.10, Jcr4S11647.10, Jcr4S00084.130, Jcr4S00661.100, Jcr4S03321.50, Jcr4S00712.150, Jcr4S02617.20, Jcr4S08203.20, Jcr4S08024.20, Jcr4S02438.10, Jcr4S07793.10, Jcr4U29257.10, Jcr4S00386.40, Jcr4S02668.40, Jcr4S03512.10, Jcr4S19493.10, Jcr4S09267.10, Jcr4S11565.10, Jcr4S04757.10, Jcr4S11363.20, Jcr4S05932.30, Jcr4S01147.20, Jcr4S02124.10,
Jcr4S09807.10, Jcr4S21924.10, Jcr4S05630.10, Jcr4S28521.10, Jcr4S01317.20, Jcr4S06827.10, Jcr4U33492.10, Jcr4S22134.10, Jcr4S21382.20, Jcr4S20231.20, Jcr4S00344.10, Jcr4S01941.40, Jcr4S22087.10, Jcr4S12568.20, Jcr4S05680.20, Jcr4S07282.50, Jcr4S07934.10, Jcr4S00011.120, Jcr4S23321.10, Jcr4S00170.40, Jcr4S00031.130, Jcr4U32128.20, Jcr4S00377.40, Jcr4S16605.10, Jcr4U32897.10,
Jcr4S04941.10, Jcr4S00436.10, Jcr4S00843.110, Jcr4S00151.30, Jcr4S04220.10, Jcr4S08942.20, Jcr4S01142.60, Jcr4S05423.10, Jcr4S01747.70, Jcr4S15610.20, Jcr4S07682.50, Jcr4S19982.40, Jcr4S11439.20, Jcr4S05415.40, Jcr4S02861.30, Jcr4S02133.40, Jcr4U30876.10, Jcr4S02280.10, Jcr4S00907.90, Jcr4S08374.60, Jcr4S09352.50, Jcr4S02615.20, Jcr4U36388.10, Jcr4S26894.20, Jcr4S00019.60,
Jcr4S05973.30, Jcr4S19264.20, Jcr4U31988.10, Jcr4U38568.10, Jcr4S16087.10, Jcr4S24171.30, Jcr4S01308.40, Jcr4S00307.30, Jcr4S13532.30, Jcr4S00542.60, Jcr4S16879.10, Jcr4U34649.10, Jcr4S02927.10, Jcr4S18231.10, Jcr4S01946.10, Jcr4S00030.90, Jcr4U38630.10, Jcr4S04369.10, Jcr4S00420.10, Jcr4S04866.10, Jcr4S04507.60, Jcr4S06959.30, Jcr4S02843.20, Jcr4S00632.30, Jcr4S13082.10,
Jcr4S16908.20, Jcr4S06434.20, Jcr4S14279.10, Jcr4S16116.30, Jcr4S00005.350, Jcr4S05047.30, Jcr4S07412.20, Jcr4S20775.10, Jcr4S03609.20, Jcr4S14811.10, Jcr4S14148.10, Jcr4S10011.10, Jcr4S23525.10, Jcr4S00155.60, Jcr4U30174.10, Jcr4S12661.10, Jcr4S02777.20, Jcr4S00161.70, Jcr4S04105.10, Jcr4S06205.10, Jcr4S00632.90, Jcr4S15147.40, Jcr4S15363.10, Jcr4S09456.10, Jcr4S00528.110,
Jcr4S19520.10, Jcr4S26925.10, Jcr4S01371.10, Jcr4S08406.10, Jcr4S25541.10, Jcr4S03859.10, Jcr4S02089.30, Jcr4S00612.40, Jcr4S18602.10, Jcr4S00647.150, Jcr4S00866.70, Jcr4S00077.160, Jcr4U32333.10, Jcr4S00968.40, Jcr4S04614.20, Jcr4S01533.10, Jcr4S25652.10, Jcr4S25951.20, Jcr4S00059.230, Jcr4S09658.10, Jcr4S00472.80, Jcr4S01934.30, Jcr4S20459.20, Jcr4S00114.120, Jcr4S17456.10,
Jcr4S03885.10, Jcr4S15427.10, Jcr4S14235.10, Jcr4S02321.50, Jcr4S05748.10, Jcr4S06497.10, Jcr4S21497.10, Jcr4S07896.30, Jcr4S08790.10, Jcr4S00712.110, Jcr4S26922.20, Jcr4S00292.20, Jcr4S03522.10, Jcr4S03649.20, Jcr4S00599.80, Jcr4S01056.20, Jcr4U28875.20, Jcr4S00155.90, Jcr4S10964.20, Jcr4S28258.20, Jcr4S28582.10, Jcr4S02968.10, Jcr4S04660.10, Jcr4S28044.10, Jcr4S11767.20,
Jcr4S03895.60, Jcr4S01584.30, Jcr4S01180.70, Jcr4S06491.20, Jcr4U31239.10, Jcr4S00295.130, Jcr4U38313.10, Jcr4S20635.20, Jcr4S01424.10, Jcr4S16018.20, Jcr4S21575.20, Jcr4S17664.10, Jcr4S13487.10, Jcr4S14477.10, Jcr4S07887.60, Jcr4S00363.140, Jcr4S01018.20, Jcr4S26914.10, Jcr4S16231.10, Jcr4S02890.10, Jcr4S26685.10, Jcr4S17744.20, Jcr4S00386.70, Jcr4S01770.30, Jcr4S01905.60,
Jcr4S04166.30, Jcr4S04792.20, Jcr4S00021.80, Jcr4S02247.20, Jcr4S03051.40, Jcr4S00361.100, Jcr4S01774.60, Jcr4S13647.50, Jcr4S08267.20, Jcr4S19184.10, Jcr4S04768.20, Jcr4S06787.10, Jcr4S03384.40, Jcr4S07477.20, Jcr4S02596.30, Jcr4S07621.10, Jcr4S02849.20, Jcr4S08314.30, Jcr4S00042.120, Jcr4S01340.100, Jcr4S00210.50, Jcr4S01086.80, Jcr4S27908.10, Jcr4S00008.30, Jcr4S01176.60,
Jcr4S05033.20, Jcr4S16048.30, Jcr4S18647.10, Jcr4S12254.20, Jcr4S19138.20, Jcr4S19399.20, Jcr4S00874.80, Jcr4S01201.50, Jcr4U30318.10, Jcr4S04650.10, Jcr4S15812.40, Jcr4S25708.10, Jcr4S14674.20, Jcr4U39001.10, Jcr4S00234.50, Jcr4S05477.10, Jcr4S20172.10, Jcr4S02521.30, Jcr4S01483.20, Jcr4U31974.10, Jcr4S00182.100, Jcr4S22933.20, Jcr4S04342.10, Jcr4S15588.10, Jcr4S07955.20,
Jcr4S27409.10, Jcr4S02799.10, Jcr4S28249.10, Jcr4S00855.90, Jcr4S01431.40, Jcr4S18361.10, Jcr4S05466.10, Jcr4S03297.30, Jcr4S00686.160, Jcr4S19797.10, Jcr4S03841.20, Jcr4S01048.30, Jcr4U32850.10, Jcr4S26844.10, Jcr4S07023.40, Jcr4U30966.10, Jcr4S09691.10, Jcr4U30974.20, Jcr4S13554.10, Jcr4S08083.10, Jcr4S03882.30, Jcr4S05462.20, Jcr4S04323.10, Jcr4U30544.10, Jcr4S02862.10,
Jcr4S03068.10, Jcr4S26516.10, Jcr4S08473.40, Jcr4U34322.10, Jcr4S09774.10, Jcr4S00100.200, Jcr4S00004.400, Jcr4S00497.40, Jcr4S06128.20, Jcr4U31937.10, Jcr4S00504.170, Jcr4S05522.60, Jcr4S00745.90, Jcr4S09442.50, Jcr4S23586.10, Jcr4S00374.40, Jcr4S08093.10, Jcr4S10829.10, Jcr4S16560.50, Jcr4S16142.10, Jcr4S15860.10, Jcr4U30904.20, Jcr4S01538.10, Jcr4U36319.10, Jcr4S16121.20,
Jcr4S20220.20, Jcr4S20721.10, Jcr4S03486.30, Jcr4S00367.50, Jcr4S06926.10, Jcr4S05926.20, Jcr4S03351.10, Jcr4U38769.10, Jcr4S05139.30, Jcr4S05094.10, Jcr4S00387.130, Jcr4U30162.10, Jcr4S25865.20, Jcr4S07425.20, Jcr4S02841.40, Jcr4S21315.10, Jcr4S06504.20, Jcr4S02441.10, Jcr4S25327.10, Jcr4S00622.50, Jcr4U33441.10, Jcr4S04458.20, Jcr4U33334.10, Jcr4S01285.70, Jcr4S01715.40,
Jcr4S09874.20, Jcr4S27832.10, Jcr4S27197.10, Jcr4S02319.30, Jcr4S04380.50, Jcr4S00170.160, Jcr4S10688.20, Jcr4S07360.10, Jcr4S04353.20, Jcr4S01821.30, Jcr4S00402.20, Jcr4S01183.60, Jcr4S00528.100, Jcr4S00823.60, Jcr4S00126.90, Jcr4S01003.40, Jcr4S03337.10, Jcr4S06794.10, Jcr4S05552.20, Jcr4S25603.10, Jcr4U30517.10, Jcr4S03255.30, Jcr4S03599.20, Jcr4S24512.10, Jcr4S02144.10,
Jcr4S08703.10, Jcr4S00012.50, Jcr4S27117.10, Jcr4S18738.10, Jcr4S21302.30, Jcr4S00415.40, Jcr4S25416.20, Jcr4S01788.20, Jcr4S12777.10, Jcr4S04787.10, Jcr4U30318.20, Jcr4S24403.10, Jcr4S16182.20, Jcr4S24804.10, Jcr4S04724.20, Jcr4S07059.10, Jcr4S00090.40, Jcr4S17650.10, Jcr4S04194.60, Jcr4S00582.30, Jcr4S02864.40, Jcr4S00004.40, Jcr4S00288.70, Jcr4S27609.10, Jcr4U36621.10,
Jcr4S09168.10, Jcr4U30993.20, Jcr4S02530.20, Jcr4S06457.30, Jcr4S11070.30, Jcr4S07073.10, Jcr4S02706.30, Jcr4S00502.90, Jcr4S05602.20, Jcr4S00079.120, Jcr4S21493.20, Jcr4S01827.10, Jcr4S00616.30, Jcr4S27271.10, Jcr4S13068.10, Jcr4S05974.10, Jcr4S23764.10, Jcr4S03116.60, Jcr4S00918.20, Jcr4S03392.10, Jcr4S02922.30, Jcr4S01563.50, Jcr4S03473.10, Jcr4S10586.20, Jcr4S00138.50,
Jcr4S11405.20, Jcr4S28556.10, Jcr4S12247.30, Jcr4S16832.10, Jcr4S03288.30, Jcr4S08126.50, Jcr4S25797.10, Jcr4S00752.120, Jcr4S28224.10, Jcr4S03560.40, Jcr4S14582.10, Jcr4S03070.30, Jcr4S00602.100, Jcr4S03882.20, Jcr4S02246.50, Jcr4S01697.50, Jcr4S02081.60, Jcr4S00424.130, Jcr4S06741.10, Jcr4S00126.150, Jcr4S06379.20, Jcr4U29696.10, Jcr4U31253.20, Jcr4U31752.10, Jcr4S10946.10,
Jcr4S02527.10, Jcr4S24671.10, Jcr4S06837.10, Jcr4S09128.20, Jcr4S07126.10, Jcr4S04991.40, Jcr4S20441.10, Jcr4S07060.30, Jcr4S02801.20, Jcr4S03069.20, Jcr4S15738.10, Jcr4S16221.10, Jcr4S08822.10, Jcr4S00725.60, Jcr4S00446.70, Jcr4S28306.10, Jcr4S09968.10, Jcr4S01023.60, Jcr4S24374.10, Jcr4S02867.30, Jcr4S18860.10, Jcr4S01502.10, Jcr4S25191.10, Jcr4S00724.110, Jcr4S09442.40,
Jcr4S05784.30, Jcr4S00497.80, Jcr4S25172.10, Jcr4S00070.30, Jcr4S03575.10, Jcr4S00273.130, Jcr4S08246.10, Jcr4S01274.80, Jcr4S01518.30, Jcr4S12332.10, Jcr4S15725.20, Jcr4S00167.130, Jcr4U29626.10, Jcr4S00007.250, Jcr4S00865.70, Jcr4S00154.10, Jcr4S11996.10, Jcr4S16348.10, Jcr4S02898.60, Jcr4S04090.30, Jcr4S13172.10, Jcr4S02392.20, Jcr4S19966.20, Jcr4S11591.30, Jcr4S01280.40,
Jcr4S26704.30, Jcr4S00613.10, Jcr4S10185.10, Jcr4S05114.30, Jcr4S01341.40, Jcr4U37294.10, Jcr4S19149.10, Jcr4S23656.10, Jcr4S08628.10, Jcr4S00561.30, Jcr4S00628.110, Jcr4S09217.40, Jcr4S08673.10, Jcr4S12463.10, Jcr4S09801.10, Jcr4S02140.10, Jcr4S00608.40, Jcr4S06922.40, Jcr4S13810.20, Jcr4S09374.20, Jcr4S28527.10, Jcr4S00476.80, Jcr4S24719.20, Jcr4U36143.10, Jcr4S09172.10,
Jcr4S00198.30, Jcr4S14719.10, Jcr4U37814.10, Jcr4S00584.60, Jcr4S00487.30, Jcr4U31060.10, Jcr4S08340.30, Jcr4S11622.10, Jcr4S04670.40, Jcr4U33769.10, Jcr4S18868.10, Jcr4S00087.210, Jcr4S00709.30, Jcr4S01414.50, Jcr4U30461.10, Jcr4S00842.10, Jcr4S28652.30, Jcr4S03453.50, Jcr4S16085.10, Jcr4S00194.20, Jcr4U36776.10, Jcr4S06025.30, Jcr4S18336.20, Jcr4S07478.20, Jcr4S06011.20,
Jcr4S02859.30, Jcr4S06455.30, Jcr4S00528.50, Jcr4S03707.10, Jcr4S00721.10, Jcr4S03099.10, Jcr4U30818.10, Jcr4S05079.30, Jcr4S10499.10, Jcr4S01086.90, Jcr4S04765.20, Jcr4U33119.10, Jcr4U28990.30, Jcr4S12290.20, Jcr4S03248.50, Jcr4S13079.10, Jcr4S01712.20, Jcr4S00200.90, Jcr4S11507.30, Jcr4U31011.30, Jcr4S02505.10, Jcr4S05273.30, Jcr4S02598.30, Jcr4S01961.20, Jcr4U29413.20,
Jcr4S05700.20, Jcr4S08484.10, Jcr4S02719.30, Jcr4S03396.40, Jcr4S13113.30, Jcr4S00497.70, Jcr4U35372.10, Jcr4S00770.80, Jcr4S04315.10, Jcr4S04516.30, Jcr4S11097.10, Jcr4S06103.10, Jcr4S12318.10, Jcr4S21319.10, Jcr4S24320.10, Jcr4S00460.100, Jcr4S13163.10, Jcr4U35888.10, Jcr4U28901.20, Jcr4S05130.40, Jcr4S00935.30, Jcr4S05138.20, Jcr4S01617.40, Jcr4S07282.10, Jcr4S05442.20,
Jcr4S03291.20, Jcr4S00306.30, Jcr4S01434.10, Jcr4U38834.10, Jcr4S06418.10, Jcr4S00024.20, Jcr4S01958.20, Jcr4S21466.10, Jcr4S04230.60, Jcr4S05375.20, Jcr4S02599.40, Jcr4S20958.10, Jcr4S00168.160, Jcr4S19731.20, Jcr4S01310.50, Jcr4S20749.20, Jcr4S02268.50, Jcr4S17623.20, Jcr4S16028.10, Jcr4S10764.30, Jcr4S04473.40, Jcr4S01818.90, Jcr4S20587.10, Jcr4S02229.40, Jcr4S00131.140,
Jcr4S00591.130, Jcr4S05011.10, Jcr4S08037.20, Jcr4S16863.30, Jcr4S05651.20, Jcr4S04494.10, Jcr4U35091.10, Jcr4S23958.10, Jcr4S16431.30, Jcr4S08546.10, Jcr4S13297.30, Jcr4S18795.10, Jcr4U29651.10, Jcr4S16256.20, Jcr4S19862.10, Jcr4S01354.70, Jcr4S03298.30, Jcr4S00170.200, Jcr4S01122.10, Jcr4S12031.10, Jcr4S03270.20, Jcr4S06304.40, Jcr4U31025.20, Jcr4U31905.10, Jcr4S00045.50,
Jcr4S01020.10, Jcr4S04241.80, Jcr4S02320.60, Jcr4S02153.40, Jcr4S05989.50, Jcr4S13934.10, Jcr4S07308.30, Jcr4S00585.60, Jcr4S05789.30, Jcr4S00408.90, Jcr4S21876.10, Jcr4S01404.40, Jcr4S03021.20, Jcr4S07278.50, Jcr4S00918.40, Jcr4S00052.210, Jcr4S27323.10, Jcr4S15943.30, Jcr4S02087.30, Jcr4S03161.70, Jcr4S26582.20, Jcr4S01654.40, Jcr4S24862.10, Jcr4U33127.10, Jcr4S00357.10,
Jcr4S00491.10, Jcr4S01780.30, Jcr4S19024.10, Jcr4S24442.10, Jcr4S26810.20, Jcr4U29048.10, Jcr4S11059.20, Jcr4S06310.10, Jcr4S01208.20, Jcr4S05097.20, Jcr4U32243.10, Jcr4S02566.20, Jcr4S20747.10, Jcr4S00760.40, Jcr4S02193.10, Jcr4S26568.20, Jcr4S07375.20, Jcr4S03620.10, Jcr4S08866.30, Jcr4S01181.50, Jcr4S00390.30, Jcr4S00458.180, Jcr4S00057.90, Jcr4S02196.90, Jcr4S05699.10,
Jcr4S03277.20, Jcr4U29214.10, Jcr4S03684.40, Jcr4U31186.20, Jcr4S07709.20, Jcr4S01346.40, Jcr4S06185.40, Jcr4S10135.10, Jcr4S00146.50, Jcr4S00006.200, Jcr4S25334.10, Jcr4S12883.20, Jcr4S21550.20, Jcr4S25441.20, Jcr4S16099.20, Jcr4U30575.10, Jcr4S03566.10, Jcr4S20279.20, Jcr4S00772.20, Jcr4S00483.110, Jcr4S03121.30, Jcr4S17776.10, Jcr4S05866.20, Jcr4S16980.20, Jcr4S07908.10,
Jcr4S07191.10, Jcr4S27392.10, Jcr4S01170.10, Jcr4S26443.20, Jcr4S03255.20, Jcr4S00106.140, Jcr4S02325.70, Jcr4S02589.20, Jcr4S00021.140, Jcr4S02216.50, Jcr4S10317.30, Jcr4S05150.10, Jcr4S09247.20, Jcr4U30503.10, Jcr4S06979.10, Jcr4S01352.10, Jcr4S11591.50, Jcr4S01590.150, Jcr4S09196.10, Jcr4S16138.10, Jcr4S01162.90, Jcr4S06131.10, Jcr4S00198.120, Jcr4S27470.10, Jcr4S05130.10,
Jcr4U36389.10, Jcr4S01651.90, Jcr4S02566.10, Jcr4S01016.10, Jcr4S04127.20, Jcr4S09168.30, Jcr4S06751.30, Jcr4S01247.30, Jcr4S07883.10, Jcr4U36492.10, Jcr4S20522.20, Jcr4S04338.10, Jcr4S03180.10, Jcr4S00446.100, Jcr4S28294.20, Jcr4S01658.20, Jcr4S00003.340, Jcr4S02745.20, Jcr4S01666.10, Jcr4S01143.10, Jcr4S00114.60, Jcr4S03700.10, Jcr4S05811.40, Jcr4S13029.30, Jcr4S01624.50,
Jcr4S06249.30, Jcr4S08233.10, Jcr4U34386.10, Jcr4S07630.10, Jcr4S20146.10, Jcr4S00345.160, Jcr4S01847.40, Jcr4S02830.10, Jcr4S11198.20, Jcr4S01474.140, Jcr4S09163.10, Jcr4U30000.10, Jcr4S01614.20, Jcr4S02007.30, Jcr4S03557.50, Jcr4U34659.10, Jcr4S24208.20, Jcr4S01183.90, Jcr4S01832.10, Jcr4S27020.10, Jcr4S07023.30, Jcr4S00295.80, Jcr4S16959.20, Jcr4S04479.20, Jcr4S00373.20,
Jcr4S00034.70, Jcr4U38190.10, Jcr4S18313.10, Jcr4S09371.30, Jcr4S00919.10, Jcr4S25945.10, Jcr4S17014.20, Jcr4S00273.100, Jcr4U36045.20, Jcr4S21905.10, Jcr4S05162.10, Jcr4S01662.40, Jcr4S07572.10, Jcr4S08625.10, Jcr4S03190.20, Jcr4S00395.100, Jcr4U31526.10, Jcr4S01279.110, Jcr4S08870.20, Jcr4S00454.10, Jcr4S24909.20, Jcr4S00035.110, Jcr4S07985.40, Jcr4S00011.10, Jcr4S20675.10,
Jcr4U31664.10, Jcr4S08715.10, Jcr4S00936.20, Jcr4S07981.40, Jcr4S00706.50, Jcr4S19662.10, Jcr4U30584.10, Jcr4S11050.30, Jcr4S01989.30, Jcr4S01550.70, Jcr4S02201.20, Jcr4U29599.10, Jcr4S18192.20, Jcr4S00679.110, Jcr4S14650.10, Jcr4S14027.10, Jcr4S00953.50, Jcr4S04139.70, Jcr4S00797.10, Jcr4S02734.70, Jcr4S04434.20, Jcr4U31565.10, Jcr4S00126.30, Jcr4S12990.10, Jcr4S20415.20,
Jcr4U39004.10, Jcr4S01663.10, Jcr4S04450.10, Jcr4S27010.10, Jcr4S01945.40, Jcr4S00002.290, Jcr4U33413.20, Jcr4S08284.40, Jcr4S20825.30, Jcr4S25476.40, Jcr4S03368.20, Jcr4S12057.20, Jcr4S26932.10, Jcr4S03166.20, Jcr4S17953.10, Jcr4S13131.10, Jcr4S05128.10, Jcr4S16082.40, Jcr4S21358.20, Jcr4S05612.40, Jcr4S04647.10, Jcr4S19161.10, Jcr4S02365.10, Jcr4S03319.30, Jcr4U31013.30,
Jcr4U37401.20, Jcr4S00295.110, Jcr4S02521.40, Jcr4U30601.10, Jcr4S16086.20, Jcr4S04282.20, Jcr4U29244.10, Jcr4S08738.10, Jcr4S01532.40, Jcr4S00505.10, Jcr4S00074.60, Jcr4S11133.20, Jcr4S00149.30, Jcr4U30751.10, Jcr4S00231.30, Jcr4S14043.10, Jcr4S06822.10, Jcr4S00624.10, Jcr4S06524.20, Jcr4U37952.10, Jcr4S01749.60, Jcr4S13719.30, Jcr4S27360.10, Jcr4S11190.30, Jcr4S11697.10,
Jcr4S16845.20, Jcr4S01962.50, Jcr4S16481.50, Jcr4U31564.10, Jcr4S00677.20, Jcr4S27551.20, Jcr4S00151.130, Jcr4S09408.20, Jcr4S26812.10, Jcr4S17369.10, Jcr4S16892.20, Jcr4U31633.10, Jcr4S24720.10, Jcr4S00785.110, Jcr4U28893.10, Jcr4S08558.10, Jcr4S01813.50, Jcr4S00668.20, Jcr4U35357.10, Jcr4S02388.20, Jcr4S01329.30, Jcr4S17138.30, Jcr4S00096.120, Jcr4U28836.10, Jcr4S01820.30,
Jcr4S02303.30, Jcr4S00822.20, Jcr4S03171.10, Jcr4S01381.10, Jcr4S15744.10, Jcr4S09468.20, Jcr4S11804.10, Jcr4S03791.50, Jcr4S00687.20, Jcr4S10929.10, Jcr4S15246.10, Jcr4U35844.10, Jcr4S21836.10, Jcr4S00284.90, Jcr4S06632.40, Jcr4S05806.10, Jcr4S00447.20, Jcr4S20928.10, Jcr4S01567.110, Jcr4S06487.20, Jcr4S20587.20, Jcr4S01180.10, Jcr4S15095.10, Jcr4S03335.50, Jcr4U32283.10,
Jcr4U31404.10, Jcr4S02781.40, Jcr4U32690.10, Jcr4S04617.30, Jcr4U31772.10, Jcr4S13113.20, Jcr4S01615.40, Jcr4S00273.70, Jcr4S20933.10, Jcr4S00344.20, Jcr4S13092.20, Jcr4S00842.20, Jcr4S08552.20, Jcr4S27580.10, Jcr4S02995.30, Jcr4U29030.10, Jcr4S00651.20, Jcr4S18076.10, Jcr4S06983.30, Jcr4S03944.20, Jcr4S00111.70, Jcr4S20654.30, Jcr4S00084.60, Jcr4S09376.30, Jcr4S02039.20,
Jcr4S10928.60, Jcr4S02931.20, Jcr4S02433.90, Jcr4U36161.10, Jcr4S00862.120, Jcr4S01621.80, Jcr4S00003.120, Jcr4S08249.10, Jcr4S12999.20, Jcr4S21168.30, Jcr4S27372.10, Jcr4S01932.20, Jcr4S00720.60, Jcr4S00326.90, Jcr4S04521.30, Jcr4S00463.30, Jcr4S11455.10, Jcr4S03730.30, Jcr4S09333.30, Jcr4S00282.100, Jcr4S02079.10, Jcr4S02751.70, Jcr4S03916.30, Jcr4S06106.40, Jcr4U33337.10,
Jcr4S20261.10, Jcr4S15371.10, Jcr4S02940.20, Jcr4S08655.20, Jcr4U36604.10, Jcr4S01610.10, Jcr4S05553.20, Jcr4S02143.20, Jcr4S01234.20, Jcr4S01502.50, Jcr4S16790.30, Jcr4S02275.20, Jcr4S10446.10, Jcr4S01735.20, Jcr4U29620.20, Jcr4S20661.20, Jcr4U34373.10, Jcr4S04263.50, Jcr4S16780.20, Jcr4S02148.40, Jcr4S04150.40, Jcr4S09567.10, Jcr4S01164.60, Jcr4S02463.40, Jcr4S12906.20,
Jcr4S00306.110, Jcr4S00610.40, Jcr4S03448.30, Jcr4S27709.10, Jcr4S03161.10, Jcr4S24868.10, Jcr4S00024.150, Jcr4S00126.110, Jcr4S01990.30, Jcr4U35922.10, Jcr4S19304.10, Jcr4S08193.30, Jcr4S26925.20, Jcr4S01416.130, Jcr4U32164.20, Jcr4S04819.10, Jcr4S03384.30, Jcr4S26735.10, Jcr4S09576.50, Jcr4S01060.60, Jcr4S01422.50, Jcr4S12769.10, Jcr4U29702.10, Jcr4S10927.30, Jcr4S02291.40,
Jcr4S21449.10, Jcr4S04583.30, Jcr4S00752.60, Jcr4S28018.20, Jcr4S16297.10, Jcr4S09905.30, Jcr4S00326.70, Jcr4S00042.10, Jcr4U32913.10, Jcr4S02358.30, Jcr4S02373.60, Jcr4S06099.10, Jcr4S17499.10, Jcr4S11911.10, Jcr4S08908.10, Jcr4S08052.40, Jcr4S06672.10, Jcr4S07979.10, Jcr4S08630.10, Jcr4S02145.30, Jcr4S05255.10, Jcr4S11606.40, Jcr4S21246.10, Jcr4S17450.10, Jcr4S01797.60,
Jcr4S15605.10, Jcr4S01796.50, Jcr4S00806.10, Jcr4S16184.10, Jcr4S06598.10, Jcr4S26649.10, Jcr4S00219.20, Jcr4U34994.10, Jcr4S01707.10, Jcr4S00898.40, Jcr4S03380.30, Jcr4S01029.30, Jcr4S02703.10, Jcr4S03875.10, Jcr4S18378.20, Jcr4S04993.40, Jcr4S20739.10, Jcr4S04537.10, Jcr4S21609.20, Jcr4S24239.10, Jcr4U30335.10, Jcr4U29443.30, Jcr4S28444.10, Jcr4S03946.20, Jcr4U32622.10,
Jcr4S01155.40, Jcr4U35157.10, Jcr4S00514.100, Jcr4S10913.10, Jcr4S03019.30, Jcr4S00079.50, Jcr4S05852.10, Jcr4S05728.10, Jcr4S11401.20, Jcr4S28320.10, Jcr4S02954.20, Jcr4S02020.50, Jcr4S28458.10, Jcr4S02979.10, Jcr4S21142.10, Jcr4S03164.30, Jcr4S00300.40, Jcr4S09705.40, Jcr4S02915.10, Jcr4S00034.180, Jcr4S20794.20, Jcr4S00721.70, Jcr4S00007.380, Jcr4S08258.20, Jcr4S01369.10,
Jcr4S04942.20, Jcr4S16978.20, Jcr4S00129.60, Jcr4S09558.20, Jcr4S01414.80, Jcr4S09817.10, Jcr4S03742.40, Jcr4S04975.50, Jcr4S03325.50, Jcr4S04064.20, Jcr4S02464.50, Jcr4S01823.40, Jcr4S15622.20, Jcr4S01709.30, Jcr4S08218.20, Jcr4S08408.10, Jcr4S20167.30, Jcr4S00187.30, Jcr4S26903.10, Jcr4S04890.30, Jcr4S17593.10, Jcr4S00649.90, Jcr4S19410.20, Jcr4U28893.20, Jcr4S21727.10,
Jcr4U34361.10, Jcr4U30503.20, Jcr4S16552.10, Jcr4S03752.10, Jcr4S06452.60, Jcr4S11239.20, Jcr4S02534.20, Jcr4S02041.30, Jcr4S02951.20, Jcr4S20276.20, Jcr4S02592.10, Jcr4S01623.40, Jcr4S06251.10, Jcr4S06993.20, Jcr4S15726.10, Jcr4S00318.80, Jcr4S00910.40, Jcr4S00769.80, Jcr4S24243.10, Jcr4S15179.10, Jcr4S06885.10, Jcr4S03927.10, Jcr4S02655.50, Jcr4S11461.10, Jcr4S02043.20,
Jcr4S21275.30, Jcr4S05219.20, Jcr4S01885.20, Jcr4S27373.20, Jcr4S00031.160, Jcr4S18244.10, Jcr4S00770.20, Jcr4S03222.10, Jcr4S07006.20, Jcr4U38334.10, Jcr4S23642.10, Jcr4S00665.80, Jcr4S07331.50, Jcr4S16059.10, Jcr4S13077.20, Jcr4S01070.20, Jcr4U29295.10, Jcr4S21260.40, Jcr4S01229.50, Jcr4S04307.30, Jcr4S22950.20, Jcr4U33231.10, Jcr4S13202.20, Jcr4S19248.10, Jcr4S28422.40,
Jcr4S15597.20, Jcr4S26164.30, Jcr4S02437.20, Jcr4S13335.10, Jcr4S12776.10, Jcr4S01717.10, Jcr4S00190.130, Jcr4S11533.10, Jcr4S00171.120, Jcr4S19208.20, Jcr4S10955.10, Jcr4S19928.10, Jcr4S04139.40, Jcr4S03235.50, Jcr4S26439.10, Jcr4S16207.10, Jcr4S08043.10, Jcr4S12820.10, Jcr4S08959.20, Jcr4S25920.10, Jcr4S02843.140, Jcr4S03504.40, Jcr4S21493.30, Jcr4S00466.130, Jcr4S00679.30,
Jcr4S05656.10, Jcr4S01385.80, Jcr4S03343.20, Jcr4S01784.40, Jcr4S00074.140, Jcr4S24937.30, Jcr4S03124.60, Jcr4S06554.20, Jcr4S05316.30, Jcr4S24891.10, Jcr4U28974.30, Jcr4S00400.20, Jcr4U29884.10, Jcr4S03494.10, Jcr4S01646.30, Jcr4S07134.10, Jcr4S00784.80, Jcr4S14520.20, Jcr4S00157.80, Jcr4S00603.10, Jcr4S27876.30, Jcr4S00899.30, Jcr4S07147.10, Jcr4S03595.20, Jcr4S09601.10,
Jcr4S03689.20, Jcr4S26405.10, Jcr4S00691.40, Jcr4S12569.10, Jcr4U32707.10, Jcr4S00033.240, Jcr4S07402.10, Jcr4S16111.10, Jcr4S00297.80, Jcr4S00628.100, Jcr4S16692.10, Jcr4S21425.10, Jcr4S07589.20, Jcr4S00345.70, Jcr4S03224.50, Jcr4S06387.10, Jcr4S26082.20, Jcr4S00898.30, Jcr4S27345.10, Jcr4S09821.20, Jcr4S00002.130, Jcr4S11055.60, Jcr4S09158.30, Jcr4S00907.10, Jcr4S01115.20,
Jcr4S07681.10, Jcr4S00458.60, Jcr4S13149.20, Jcr4S13610.20, Jcr4S00158.270, Jcr4S09122.50, Jcr4S25617.10, Jcr4S16802.10, Jcr4S23844.10, Jcr4S13688.30, Jcr4S00190.40, Jcr4S02866.50, Jcr4S01856.30, Jcr4S03444.10, Jcr4S15585.10, Jcr4S01567.40, Jcr4S00135.140, Jcr4S17180.10, Jcr4S00909.20, Jcr4S05940.50, Jcr4S00928.20, Jcr4S09340.10, Jcr4S00464.40, Jcr4S00155.100, Jcr4S02878.10,
Jcr4U29356.10, Jcr4S01702.50, Jcr4S03406.60, Jcr4S10334.20, Jcr4U32635.10, Jcr4S03986.40, Jcr4S01177.10, Jcr4S06889.10, Jcr4S07767.10, Jcr4S00357.50, Jcr4S13643.30, Jcr4S08711.20, Jcr4S09396.10, Jcr4S26888.20, Jcr4U39086.10, Jcr4S13234.20, Jcr4S00739.30, Jcr4S03604.20, Jcr4S18570.10, Jcr4U37296.10, Jcr4U32818.10, Jcr4S02860.20, Jcr4S19665.10, Jcr4S13545.20, Jcr4S06491.40,
Jcr4S00540.110, Jcr4S05166.30, Jcr4S05441.10, Jcr4S13883.20, Jcr4S00025.190, Jcr4S18001.20, Jcr4S04034.20, Jcr4U34299.10, Jcr4S16199.10, Jcr4S19218.10, Jcr4S06415.30, Jcr4S09734.20, Jcr4S01453.50, Jcr4S03965.10, Jcr4U31816.20, Jcr4S02742.10, Jcr4U37748.30, Jcr4S01319.20, Jcr4S02533.30, Jcr4S22095.10, Jcr4S00717.40, Jcr4U29207.10, Jcr4S16240.20, Jcr4S21324.20, Jcr4S00005.110,
Jcr4S13591.10, Jcr4S00193.10, Jcr4S04127.10, Jcr4S03470.30, Jcr4S04826.20, Jcr4S07634.20, Jcr4S03044.20, Jcr4S01020.20, Jcr4S02405.50, Jcr4S00386.60, Jcr4U33415.10, Jcr4S13982.10, Jcr4U33045.10, Jcr4U29191.10, Jcr4S05943.70, Jcr4S02357.80, Jcr4S09496.40, Jcr4S02185.10, Jcr4S00343.110, Jcr4S07519.20, Jcr4S05781.20, Jcr4S12639.10, Jcr4S14302.10, Jcr4S00240.30, Jcr4S10794.20,
Jcr4S03957.30, Jcr4S20294.20, Jcr4S07191.20, Jcr4S05030.20, Jcr4S02150.30, Jcr4S20583.10, Jcr4U37815.10, Jcr4S05415.20, Jcr4S01503.30, Jcr4S10025.10, Jcr4S02321.10, Jcr4S26865.20, Jcr4U29152.10, Jcr4S03633.10, Jcr4S07611.10, Jcr4S00874.50, Jcr4S03147.20, Jcr4U37152.10, Jcr4S13601.30, Jcr4S06804.10, Jcr4S01359.20, Jcr4S02697.10, Jcr4S27783.20, Jcr4S20317.10, Jcr4S13174.10,
Jcr4S02923.30, Jcr4S05617.30, Jcr4S07305.10, Jcr4S00901.50, Jcr4U30192.10, Jcr4S06295.30, Jcr4S05238.30, Jcr4S11748.10, Jcr4S16177.30, Jcr4S16574.10, Jcr4S20271.10, Jcr4S04574.20, Jcr4S01281.30, Jcr4S05336.40, Jcr4S05972.10, Jcr4S04562.10, Jcr4S04635.60, Jcr4S26653.20, Jcr4S08680.10, Jcr4S28536.10, Jcr4S04167.10, Jcr4S02635.30, Jcr4S00009.10, Jcr4S05342.40, Jcr4S03224.30,
Jcr4S00083.10, Jcr4S08193.10, Jcr4S03398.20, Jcr4S01110.50, Jcr4U29528.10, Jcr4S16812.20, Jcr4S05647.20, Jcr4S00396.40, Jcr4S02652.100, Jcr4S00361.60, Jcr4S12506.10, Jcr4S27448.10, Jcr4S17822.10, Jcr4S07212.30, Jcr4S08836.10, Jcr4S01577.30, Jcr4S02245.80, Jcr4S09422.10, Jcr4S13113.40, Jcr4S12850.20, Jcr4U29764.10, Jcr4S09020.10, Jcr4S26163.10, Jcr4S03252.10, Jcr4S27364.10,
Jcr4S09630.30, Jcr4U31655.10, Jcr4S08313.10, Jcr4S00775.30, Jcr4S08327.30, Jcr4S00913.60, Jcr4S00298.70, Jcr4S10738.20, Jcr4S08038.30, Jcr4S10987.20, Jcr4S06721.10, Jcr4S00173.30, Jcr4U31784.10, Jcr4S07659.10, Jcr4S10193.20, Jcr4S05712.20, Jcr4S04973.20, Jcr4S25240.10, Jcr4S09580.10, Jcr4S09397.40, Jcr4S20049.20, Jcr4S06475.10, Jcr4S18470.10, Jcr4S04814.10, Jcr4S20847.20,
Jcr4S07797.10, Jcr4S20789.10, Jcr4U30897.10, Jcr4S11956.10, Jcr4S00686.60, Jcr4S01221.110, Jcr4S00160.70, Jcr4S02244.10, Jcr4S02532.60, Jcr4S27420.10, Jcr4S00967.30, Jcr4S09303.10, Jcr4S00216.30, Jcr4S05583.10, Jcr4S03107.10, Jcr4S15149.10, Jcr4S00737.90, Jcr4S20511.30, Jcr4S00381.60, Jcr4S04342.30, Jcr4S20518.10, Jcr4S01095.30, Jcr4U35642.10, Jcr4S00578.90, Jcr4S02245.50,
Jcr4S06518.30, Jcr4S00287.130, Jcr4S00147.70, Jcr4S24514.10, Jcr4S17840.10, Jcr4S12537.20, Jcr4S13933.10, Jcr4S03094.30, Jcr4S02568.60, Jcr4S24223.10, Jcr4S01852.20, Jcr4S03258.30, Jcr4S06874.10, Jcr4U29923.10, Jcr4S11265.40, Jcr4S03060.30, Jcr4S28077.10, Jcr4S21616.10, Jcr4S08808.10, Jcr4S00314.80, Jcr4S06180.20, Jcr4U32642.10, Jcr4U31597.10, Jcr4S05326.10, Jcr4S25776.20,
Jcr4S03753.10, Jcr4S00547.10, Jcr4S11745.30, Jcr4S19865.10, Jcr4S22097.10, Jcr4S11953.10, Jcr4S00520.120, Jcr4S05583.30, Jcr4S04437.30, Jcr4S02597.40, Jcr4S12894.30, Jcr4S03006.10, Jcr4S01445.20, Jcr4S00735.80, Jcr4S05465.10, Jcr4S00636.30, Jcr4S02551.40, Jcr4S06538.10, Jcr4S08384.10, Jcr4S13811.20, Jcr4S00984.60, Jcr4S09831.30, Jcr4S09111.20, Jcr4S24556.10, Jcr4S11267.10
